MapMan bin: Multi-process regulation > Programmed Cell Death (PCD) system > PCD suppressor (BI-1)
Species: Setaria viridis
Database: MapMan bin assignment (PLAZA 5.0)
Identifier: 27.2.3
Parent bin: Multi-process regulation > Programmed Cell Death (PCD) system

Genes assigned to this bin (2):
- LOC117852530 (bax inhibitor 1)
- LOC117865646 (bax inhibitor 1)
